# Calcium signaling pathway - Panthera pardus (leopard)
KEGG pathway ppad04020
Organism: Panthera pardus (leopard) (Eukaryotes > Animals > Mammals > Carnivora)
The steps and any description are KEGG's general ones. This genome's genes are matched to them by orthology.
Class: Environmental Information Processing > Signal transduction

## Interactions and regulation (reference wiring, genes placed by orthology)
  Key: -> activation, -| inhibition, => induced expression, =| repressed expression, --- binding, -+- dissociation, ..> indirect effect, -/- lost interaction, ... state change.
  SLC8A2/SLC8A1/SLC8A3 is linked to Sodium cation and Calcium cation (relation type not given)
  Calcium cation is linked to PLCD1 group (PLCD1, PLCD3, PLCD4, 109248742 [PLCD]) and MCU (relation type not given)
  PLCD1 group is linked to ITPR1/ITPR2/ITPR3 via D-myo-Inositol 1,4,5-trisphosphate
  PLCD1 group is linked to PRKCA/PRKCB/PRKCG via Diacylglycerol
  ITPR1/ITPR2/ITPR3 is linked to Calcium cation (relation type not given)
  PRKCA/PRKCB/PRKCG is linked to Calcium cation (relation type not given)
  CHRM1 group (CHRM1, CHRM3, CHRM5, ADRB1, ADRB2, ADRB3, DRD1, HRH2, HTR4, HTR5A, HTR6, HTR7, ADORA2A, ADORA2B, DRD5, 109278751 [HTR5]) -> GNAL/109253465 [GNAS]/109253466 [GNAS]
  GNAL/109253465 [GNAS]/109253466 [GNAS] -> ADCY1 group (ADCY1, ADCY2, ADCY3, ADCY4, ADCY7, ADCY8, ADCY9)
  ADCY1 group is linked to PRKACB/PRKACA via 3',5'-Cyclic AMP
  PRKACB/PRKACA -| PLN (phosphorylation)
  PLN -| ATP2A3/ATP2A1/ATP2A2
  ATP2A3/ATP2A1/ATP2A2 is linked to Calcium cation (relation type not given)
  ATP2B2 group (ATP2B2, ATP2B4, ATP2B3, ATP2B1) is linked to Calcium cation (relation type not given)
  STIM1/STIM2 -> ORAI1/ORAI2/ORAI3
  ORAI1/ORAI2/ORAI3 is linked to Calcium cation (relation type not given)
  SLN group (SLN, MRLN, ARLN, ERLN) -| ATP2A3/ATP2A1/ATP2A2
  The complex of VDAC1/VDAC2/VDAC3 + PPIF + SLC25A31 group (SLC25A31, SLC25A5, SLC25A4, SLC25A6) is linked to Calcium cation (relation type not given)
  TNNC1/TNNC2 is linked to Calcium cation (relation type not given)
  CACNA1C group (CACNA1C, CACNA1D, CACNA1F, CACNA1S) is linked to Calcium cation (relation type not given)
  CACNA1C group -> RYR1/RYR2/RYR3
  RYR1/RYR2/RYR3 is linked to Calcium cation (relation type not given)
  CACNA1A/CACNA1B/CACNA1E is linked to Calcium cation (relation type not given)
  CACNA1G/CACNA1H/CACNA1I is linked to Calcium cation (relation type not given)
  CHRNA7 group (CHRNA7, GRIN1, GRIN2A, GRIN2B, GRIN2C, GRIN2D, GRIN3A, GRIN3B, P2RX1, P2RX2, P2RX3, P2RX4, P2RX5, P2RX6, P2RX7) is linked to Calcium cation (relation type not given)
  HRC --- TRDN
  HRC --- ATP2A3/ATP2A1/ATP2A2
  PHKG1 group (PHKG1, PHKG2, PHKA2, PHKA1, PHKB) --- CALM2 group (CALM2, CALM3, CALML4, CALML6, CALM1, 109257442 [CALM], 109262226 [CALM], 109273783 [CALM], 109273784 [CALM], 109273854 [CALM])
  CALM2 group -> MYLK4 group (MYLK4, MYLK, MYLK3, MYLK2); PDE1B/PDE1C/PDE1A; ADCY1/ADCY3/ADCY8
  CALM2 group is linked to Calcium cation (relation type not given)
  CALM2 group --- NOS1/NOS2/NOS3
  PPP3CA group (PPP3CA, PPP3CC, PPP3R1, PPP3R2) --- CALM2 group
  PPP3CA group -> NFATC1 group (NFATC1, NFATC2, NFATC3, NFATC4); TFEB (dephosphorylation)
  CAMK1 group (CAMK1, CAMK1G, CAMK1D, CAMK2D, CAMK2G, CAMK2B, CAMK2A, CAMK4) --- CALM2 group
  EGF group (EGF, TGFA, PDGFA, PDGFB, PDGFD, PDGFC, FGF1, FGF2, FGF4, FGF3, FGF22, FGF16, FGF7, FGF9, FGF18, FGF8, FGF10, FGF6, FGF5, FGF17, FGF20, FGF19, FGF21, FGF23, VEGFA, VEGFB, VEGFD, VEGFC, NGF, HGF, MST1, GDNF) -> EGFR group (EGFR, ERBB2, ERBB3, ERBB4, PDGFRA, PDGFRB, FGFR1, FGFR2, FGFR3, FGFR4, FLT1, FLT4, KDR, NTRK1, NTRK2, NTRK3, MET, MST1R, RET)
  EGFR group -> PLCG1/PLCG2
  PLCG1/PLCG2 is linked to ITPR1/ITPR2/ITPR3 via D-myo-Inositol 1,4,5-trisphosphate
  PLCG1/PLCG2 is linked to PRKCA/PRKCB/PRKCG via Diacylglycerol
  F2R group (F2R, BDKRB2, CHRM1, CHRM2, CHRM3, ADRA1A, ADRA1B, ADRA1D, HRH1, HTR2C, HTR2B, HTR2A, AGTR1, GRPR, CCKAR, CCKBR, CXCR4, EDNRA, EDNRB, NTSR1, TACR1, TACR2, TACR3, AVPR1A, AVPR1B, OXTR, LHCGR, PTGER1, PTGER3, PTGFR, TBXA2R, PTAFR, TRHR, LTB4R2, CYSLTR1, CYSLTR2, GRM1, GRM5) -> GNAQ group (GNAQ, GNA11, GNA14, GNA15)
  GNAQ group -> PLCB3 group (PLCB3, PLCB2, PLCB4, PLCB1)
  PLCB3 group is linked to ITPR1/ITPR2/ITPR3 via D-myo-Inositol 1,4,5-trisphosphate
  PLCB3 group is linked to PRKCA/PRKCB/PRKCG via Diacylglycerol
  PLCE1 is linked to ITPR1/ITPR2/ITPR3 via D-myo-Inositol 1,4,5-trisphosphate
  PLCE1 is linked to PRKCA/PRKCB/PRKCG via Diacylglycerol
  PLCE1 is linked to 3',5'-Cyclic AMP (relation type not given)
  PLCZ1 is linked to ITPR1/ITPR2/ITPR3 via D-myo-Inositol 1,4,5-trisphosphate
  PLCZ1 is linked to PRKCA/PRKCB/PRKCG via Diacylglycerol
  CASQ1/CASQ2 --- the complex of TRDN + ASPH + RYR1/RYR2/RYR3
  PTK2B is linked to Calcium cation (relation type not given)
  CD38 is linked to RYR1/RYR2/RYR3 via Cyclic ADP-ribose
  CD38 is linked to ATP and NADH (relation type not given)
  CD38 is linked to TPCN1/TPCN2 via Nicotinic acid adenine dinucleotide phosphate
  TPCN1/TPCN2 is linked to Calcium cation (relation type not given)
  SPHK2/SPHK1 is linked to Sphingosine 1-phosphate (relation type not given)
  1-Phosphatidyl-1D-myo-inositol 3,5-bisphosphate is linked to TPCN1/TPCN2 and MCOLN1/MCOLN2/MCOLN3 (relation type not given)
  MCOLN1/MCOLN2/MCOLN3 is linked to Calcium cation (relation type not given)
  ITPKB/ITPKC/ITPKA is linked to Calcium cation (relation type not given)

## Genes
  ASPH (109250263): aspartate beta-hydroxylase [K00476; EC 1.14.11.16]
  PHKG1 (109250661): phosphorylase b kinase gamma catalytic chain, skeletal muscle/heart isoform [K00871; EC 2.7.11.19]
  PHKG2 (109258973): phosphorylase b kinase gamma catalytic chain, liver/testis isoform [K00871; EC 2.7.11.19]
  MYLK4 (109249481): myosin light chain kinase family member 4 isoform X1 [K00907; EC 2.7.11.18]
  MYLK (109266499): myosin light chain kinase, smooth muscle isoform X1 [K00907; EC 2.7.11.18]
  MYLK3 (109270987): myosin light chain kinase 3 isoform X1 [K00907; EC 2.7.11.18]
  MYLK2 (109272590): myosin light chain kinase 2, skeletal/cardiac muscle [K00907; EC 2.7.11.18]
  ITPKB (109250936): inositol-trisphosphate 3-kinase B [K00911; EC 2.7.1.127]
  ITPKC (109256618): inositol-trisphosphate 3-kinase C [K00911; EC 2.7.1.127]
  ITPKA (109263123): inositol-trisphosphate 3-kinase A [K00911; EC 2.7.1.127]
  PLCG1 (109272437): 1-phosphatidylinositol 4,5-bisphosphate phosphodiesterase gamma-1 isoform X1 [K01116; EC 3.1.4.11]
  CD38 (109269635): ADP-ribosyl cyclase/cyclic ADP-ribose hydrolase 1 isoform X1 [K01242; EC 3.2.2.6, 2.4.99.20]
  CALM2 (109246761): calmodulin [K02183]
  CALM3 (109253192): calmodulin isoform X1 [K02183]
  109257442: calmodulin-alpha-like [K02183]
  109262226: calmodulin-like [K02183]
  CALML4 (109262791): calmodulin-like protein 4 isoform X1 [K02183]
  109273783: calmodulin-like protein 3 [K02183]
  109273784: calmodulin-like [K02183]
  109273854: calmodulin-like protein 6 [K02183]
  CALML6 (109273951): calmodulin-like protein 6 isoform X1 [K02183]
  CALM1 (109274449): calmodulin [K02183]
  NGF (109272115): beta-nerve growth factor [K02582]
  PRKCA (109277056): protein kinase C alpha type isoform X1 [K02677; EC 2.7.11.13]
  NTRK1 (109256209): high affinity nerve growth factor receptor [K03176; EC 2.7.10.1]
  F2R (109274968): proteinase-activated receptor 1 isoform X1 [K03914]
  BDKRB2 (109274530): B2 bradykinin receptor isoform X1 [K03916]
  CHRM1 (109246616): muscarinic acetylcholine receptor M1 [K04129]
  CHRM2 (109269060): muscarinic acetylcholine receptor M2 [K04130]
  CHRM3 (109248850): muscarinic acetylcholine receptor M3 [K04131]
  CHRM5 (109258479): muscarinic acetylcholine receptor M5 [K04133]
  ADRA1A (109277298): adrenergic receptor alpha-1A [K04135]
  ADRA1B (109257572): adrenergic receptor alpha-1B [K04136]
  ADRA1D (109274752): adrenergic receptor alpha-1D [K04137]
  ADRB1 (109272931): beta-1 adrenergic receptor [K04141]
  ADRB2 (109275924): beta-2 adrenergic receptor isoform X1 [K04142]
  ADRB3 (109262316): adrenergic receptor beta-3 [K04143]
  DRD1 (109267537): D(1A) dopamine receptor [K04144]
  HRH1 (109254357): histamine receptor H1 [K04149]
  HRH2 (109267539): histamine receptor H2 [K04150]
  HTR2C (109253686): 5-hydroxytryptamine receptor 2 [K04157]
  HTR2B (109264924): 5-hydroxytryptamine receptor 2 [K04157]
  HTR2A (109265941): 5-hydroxytryptamine receptor 2 [K04157]
  HTR4 (109275921): 5-hydroxytryptamine receptor 4 isoform X1 [K04160]
  HTR5A (109252416): 5-hydroxytryptamine receptor 5 [K04161]
  109278751: 5-hydroxytryptamine receptor 5 [K04161]
  HTR6 (109274230): 5-hydroxytryptamine receptor 6 [K04162]
  HTR7 (109264633): 5-hydroxytryptamine receptor 7 [K04163]
  AGTR1 (109260696): type-1 angiotensin II receptor [K04166]
  GRPR (109248328): gastrin-releasing peptide receptor [K04169]
  CXCR4 (109270372): C-X-C chemokine receptor type 4 [K04189]
  CCKAR (109269569): cholecystokinin A receptor [K04194]
  CCKBR (109271063): cholecystokinin B receptor [K04195]
  EDNRA (109250080): endothelin-1 receptor [K04197]
  EDNRB (109264200): endothelin B receptor [K04198]
  NTSR1 (109253430): neurotensin receptor 1 [K04211]
  TACR1 (109263424): tachykinin receptor 1 [K04222]
  TACR2 (109264351): tachykinin receptor 2 [K04223]
  TACR3 (109247586): tachykinin receptor 3 [K04224]
  AVPR1A (109270418): arginine vasopressin receptor 1A [K04226]
  AVPR1B (109250733): arginine vasopressin receptor 1B [K04227]
  OXTR (109254404): oxytocin receptor [K04229]
  LHCGR (109247804): lutropin-choriogonadotropic hormone receptor isoform X1 [K04248]
  PTGER1 (109253978): prostaglandin E receptor 1 [K04258]
  PTGER3 (109266686): prostaglandin E2 receptor EP3 subtype isoform X1 [K04260]
  PTGFR (109246153): prostaglandin F receptor [K04262]
  TBXA2R (109255918): thromboxane A2 receptor isoform X1 [K04264]
  ADORA2A (109277439): adenosine receptor A2a isoform X1 [K04266]
  ADORA2B (109245813): adenosine receptor A2b [K04267]
  PTAFR (109256818): platelet-activating factor receptor [K04279]
  TRHR (109277925): thyrotropin-releasing hormone receptor [K04282]
  LTB4R2 (109254973): leukotriene B4 receptor 2 [K04297]
  CYSLTR1 (109260286): cysteinyl leukotriene receptor 1 [K04322]
  CYSLTR2 (109265956): cysteinyl leukotriene receptor 2 [K04323]
  CACNA1A (109254011): voltage-dependent calcium channel P/Q type alpha-1A [K04344]
  PRKACB (109246175): cAMP-dependent protein kinase catalytic subunit beta isoform X1 [K04345; EC 2.7.11.11]
  PRKACA (109253991): cAMP-dependent protein kinase catalytic subunit alpha isoform X1 [K04345; EC 2.7.11.11]
  PPP3CA (109247332): serine/threonine-protein phosphatase 2B catalytic subunit alpha isoform isoform X1 [K04348; EC 3.1.3.16]
  PPP3CC (109277349): serine/threonine-protein phosphatase 2B catalytic subunit gamma isoform isoform X1 [K04348; EC 3.1.3.16]
  EGF (109248153): pro-epidermal growth factor isoform X1 [K04357]
  FGF4 (109247037): fibroblast growth factor 4 [K04358]
  FGF3 (109247038): fibroblast growth factor 3 [K04358]
  FGF22 (109257669): fibroblast growth factor 22 [K04358]
  FGF16 (109258958): fibroblast growth factor 16 [K04358]
  FGF7 (109263014): fibroblast growth factor 7 isoform X1 [K04358]
  FGF9 (109266172): fibroblast growth factor 9 [K04358]
  FGF18 (109267492): fibroblast growth factor 18 isoform X1 [K04358]
  FGF8 (109273012): fibroblast growth factor 8 isoform X1 [K04358]
  FGF10 (109275883): fibroblast growth factor 10 [K04358]
  FGF6 (109276373): fibroblast growth factor 6 [K04358]
  FGF5 (109277040): fibroblast growth factor 5 isoform X1 [K04358]
  FGF17 (109277365): fibroblast growth factor 17 isoform X1 [K04358]
  FGF20 (109277393): fibroblast growth factor 20 [K04358]
  PDGFA (109251089): platelet-derived growth factor subunit A isoform X1 [K04359]
  NTRK2 (109251704): BDNF/NT-3 growth factors receptor isoform X1 [K04360; EC 2.7.10.1]
  EGFR (109267979): epidermal growth factor receptor isoform X1 [K04361; EC 2.7.10.1]
  FGFR1 (109262303): fibroblast growth factor receptor 1 isoform X1 [K04362; EC 2.7.10.1]
  PDGFRA (109278988): platelet-derived growth factor receptor alpha [K04363; EC 2.7.10.1]
  NFATC1 (109251747): nuclear factor of activated T-cells, cytoplasmic 1 isoform X1 [K04446]
  CAMK2D (109248360): calcium/calmodulin-dependent protein kinase type II subunit delta isoform X1 [K04515; EC 2.7.11.17]
  CAMK2G (109264424): calcium/calmodulin-dependent protein kinase type II subunit gamma isoform X1 [K04515; EC 2.7.11.17]
  CAMK2B (109267916): calcium/calmodulin-dependent protein kinase type II subunit beta isoform X1 [K04515; EC 2.7.11.17]
  CAMK2A (109275954): calcium/calmodulin-dependent protein kinase type II subunit alpha isoform X1 [K04515; EC 2.7.11.17]
  GRM1 (109252510): metabotropic glutamate receptor 1 isoform X1 [K04603]
  GRM5 (109267326): metabotropic glutamate receptor 5 [K04604]
  109253465: guanine nucleotide-binding protein G(s) subunit alpha [K04632]
  109253466: guanine nucleotide-binding protein G(s) subunit alpha [K04632]
  GNAL (109257624): guanine nucleotide-binding protein G(olf) subunit alpha isoform X1 [K04633]
  GNAQ (109275364): guanine nucleotide-binding protein G(q) subunit alpha isoform X1 [K04634]
  GNA11 (109255970): guanine nucleotide-binding protein subunit alpha-11 [K04635]
  GNA14 (109275366): guanine nucleotide-binding protein subunit alpha-14 [K04636]
  GNA15 (109255991): guanine nucleotide-binding protein subunit alpha-15 isoform X1 [K04637]
  SPHK2 (109253123): sphingosine kinase 2 [K04718; EC 2.7.1.91]
  SPHK1 (109276896): sphingosine kinase 1 isoform X1 [K04718; EC 2.7.1.91]
  CHRNA7 (109258939): nicotinic acetylcholine receptor alpha-7 [K04809]
  CACNA1B (109260261): voltage-dependent calcium channel N type alpha-1B [K04849]
  CACNA1C (109276255): voltage-dependent L-type calcium channel subunit alpha-1C isoform X1 [K04850]
  CACNA1D (109247930): voltage-dependent L-type calcium channel subunit alpha-1D isoform X1 [K04851]
  CACNA1E (109254156): voltage-dependent calcium channel R type alpha-1E [K04852]
  CACNA1F (109248097): voltage-dependent L-type calcium channel subunit alpha-1F isoform X1 [K04853]
  CACNA1G (109247278): voltage-dependent calcium channel T type alpha-1G [K04854]
  CACNA1H (109259610): voltage-dependent calcium channel T type alpha-1H [K04855]
  CACNA1I (109265591): voltage-dependent calcium channel T type alpha-1I [K04856]
  CACNA1S (109256096): voltage-dependent L-type calcium channel subunit alpha-1S [K04857]
  ITPR1 (109254652): inositol 1,4,5-trisphosphate receptor type 1 isoform X1 [K04958]
  ITPR2 (109268756): inositol 1,4,5-trisphosphate receptor type 2 isoform X1 [K04959]
  ITPR3 (109271454): inositol 1,4,5-trisphosphate receptor type 3 isoform X1 [K04960]
  RYR1 (109256597): ryanodine receptor 1 [K04961]
  RYR2 (109248970): ryanodine receptor 2 [K04962]
  RYR3 (109258480): ryanodine receptor 3 [K04963]
  MCOLN1 (109254182): mucolipin-1 isoform X1 [K04992]
  MCOLN2 (109246192): mucolipin 2 [K04993]
  MCOLN3 (109246193): mucolipin 3 [K04994]
  ERBB2 (109247423): receptor tyrosine-protein kinase erbB-2 isoform X1 [K05083; EC 2.7.10.1]
  ERBB3 (109270315): receptor tyrosine-protein kinase erbB-3 isoform X1 [K05084; EC 2.7.10.1]
  ERBB4 (109265121): receptor tyrosine-protein kinase erbB-4 isoform X1 [K05085; EC 2.7.10.1]
  PDGFRB (109275948): platelet-derived growth factor receptor beta [K05089; EC 2.7.10.1]
  FGFR2 (109272992): fibroblast growth factor receptor 2 isoform X1 [K05093; EC 2.7.10.1]
  FGFR3 (109269781): fibroblast growth factor receptor 3 isoform X1 [K05094; EC 2.7.10.1]
  FGFR4 (109267570): fibroblast growth factor receptor 4 isoform X1 [K05095; EC 2.7.10.1]
  FLT1 (109266122): vascular endothelial growth factor receptor 1 isoform X1 [K05096; EC 2.7.10.1]
  FLT4 (109278978): vascular endothelial growth factor receptor 3 isoform X1 [K05097; EC 2.7.10.1]
  KDR (109278955): vascular endothelial growth factor receptor 2 [K05098; EC 2.7.10.1]
  MET (109248389): hepatocyte growth factor receptor isoform X1 [K05099; EC 2.7.10.1]
  MST1R (109247825): macrophage-stimulating protein receptor isoform X1 [K05100; EC 2.7.10.1]
  NTRK3 (109273406): NT-3 growth factor receptor isoform X1 [K05101; EC 2.7.10.1]
  RET (109264617): proto-oncogene tyrosine-protein kinase receptor Ret [K05126; EC 2.7.10.1]
  GRIN1 (109260229): glutamate receptor ionotropic, NMDA 1 isoform X1 [K05208]
  GRIN2A (109278305): glutamate receptor ionotropic, NMDA 2A [K05209]
  GRIN2B (109268638): glutamate receptor ionotropic, NMDA 2B [K05210]
  GRIN2C (109276963): glutamate receptor ionotropic, NMDA 2C isoform X1 [K05211]
  GRIN2D (109252879): glutamate receptor ionotropic, NMDA 2D [K05212]
  GRIN3A (109270049): glutamate receptor ionotropic, NMDA 3A [K05213]
  GRIN3B (109257731): glutamate receptor ionotropic, NMDA 3B isoform X1 [K05214]
  P2RX1 (109255209): P2X purinoceptor 1 [K05215]
  P2RX2 (109260676): P2X purinoceptor 2 [K05216]
  P2RX3 (109246445): P2X purinoceptor 3 [K05217]
  P2RX4 (109277676): P2X purinoceptor 4 [K05218]
  P2RX5 (109255113): P2X purinoceptor 5 [K05219]
  P2RX7 (109277675): P2X purinoceptor 7 isoform X1 [K05220]
  P2RX6 (109258653): P2X purinoceptor 6 [K05221]
  VEGFA (109271390): vascular endothelial growth factor A [K05448]
  VEGFD (109248315): vascular endothelial growth factor D [K05449]
  VEGFC (109257848): vascular endothelial growth factor C [K05449]
  PDGFD (109257520): platelet-derived growth factor D [K05450]
  PDGFC (109262483): platelet-derived growth factor C [K05450]
  GDNF (109275819): glial cell line-derived neurotrophic factor isoform X1 [K05452]
  HGF (109268152): hepatocyte growth factor isoform X1 [K05460]
  DRD5 (109269668): D(1B) dopamine receptor [K05840]
  SLC8A2 (109253165): sodium/calcium exchanger 2 isoform X1 [K05849]
  SLC8A1 (109265357): sodium/calcium exchanger 1 isoform X1 [K05849]
  SLC8A3 (109268240): sodium/calcium exchanger 3 isoform X1 [K05849]
  ATP2B2 (109254361): plasma membrane calcium-transporting ATPase 2 isoform X1 [K05850; EC 7.2.2.10]
  ATP2B4 (109256714): plasma membrane calcium-transporting ATPase 4 isoform X1 [K05850; EC 7.2.2.10]
  ATP2B3 (109259867): plasma membrane calcium-transporting ATPase 3 isoform X1 [K05850; EC 7.2.2.10]
  ATP2B1 (109265308): plasma membrane calcium-transporting ATPase 1 isoform X1 [K05850; EC 7.2.2.10]
  PLN (109248471): cardiac phospholamban [K05852]
  ATP2A3 (109255119): sarcoplasmic/endoplasmic reticulum calcium ATPase 3 isoform X1 [K05853; EC 7.2.2.10]
  ATP2A1 (109256497): sarcoplasmic/endoplasmic reticulum calcium ATPase 1 isoform X1 [K05853; EC 7.2.2.10]
  ATP2A2 (109277669): sarcoplasmic/endoplasmic reticulum calcium ATPase 2 [K05853; EC 7.2.2.10]
  109248742: 1-phosphatidylinositol 4,5-bisphosphate phosphodiesterase delta-1-like [K05857; EC 3.1.4.11]
  PLCD1 (109248743): 1-phosphatidylinositol 4,5-bisphosphate phosphodiesterase delta-1 isoform X1 [K05857; EC 3.1.4.11]
  PLCD3 (109258216): 1-phosphatidylinositol 4,5-bisphosphate phosphodiesterase delta-3 isoform X1 [K05857; EC 3.1.4.11]
  PLCD4 (109265062): 1-phosphatidylinositol 4,5-bisphosphate phosphodiesterase delta-4 isoform X1 [K05857; EC 3.1.4.11]
  PLCB3 (109246661): 1-phosphatidylinositol 4,5-bisphosphate phosphodiesterase beta-3 isoform X1 [K05858; EC 3.1.4.11]
  PLCB2 (109263166): 1-phosphatidylinositol 4,5-bisphosphate phosphodiesterase beta-2 isoform X1 [K05858; EC 3.1.4.11]
  PLCB4 (109274721): 1-phosphatidylinositol 4,5-bisphosphate phosphodiesterase beta-4 isoform X1 [K05858; EC 3.1.4.11]
  PLCB1 (109274722): 1-phosphatidylinositol 4,5-bisphosphate phosphodiesterase beta-1 isoform X1 [K05858; EC 3.1.4.11]
  PLCG2 (109245637): 1-phosphatidylinositol 4,5-bisphosphate phosphodiesterase gamma-2 [K05859; EC 3.1.4.11]
  PLCE1 (109264678): LOW QUALITY PROTEIN: 1-phosphatidylinositol 4,5-bisphosphate phosphodiesterase epsilon-1-like [K05860; EC 3.1.4.11]
  PLCZ1 (109268558): 1-phosphatidylinositol 4,5-bisphosphate phosphodiesterase zeta-1 [K05861; EC 3.1.4.11]
  VDAC1 (109250866): voltage-dependent anion-selective channel protein 1 [K05862]
  SLC25A31 (109249044): ADP/ATP translocase 4 [K05863]
  SLC25A5 (109250770): ADP/ATP translocase 2 [K05863]
  SLC25A4 (109251009): ADP/ATP translocase 1 [K05863]
  SLC25A6 (109256146): ADP/ATP translocase 3 [K05863]
  TNNC1 (109247906): troponin C, slow skeletal and cardiac muscles [K05865]
  CAMK4 (109267609): calcium/calmodulin-dependent protein kinase type IV isoform X1 [K05869; EC 2.7.11.17]
  PTK2B (109262338): protein-tyrosine kinase 2-beta isoform X1 [K05871; EC 2.7.10.2]
  PPP3R1 (109262013): calcineurin subunit B type 1 isoform X1 [K06268]
  PPP3R2 (109270050): calcineurin subunit B type 2 [K06268]
  PHKA2 (109256391): phosphorylase b kinase regulatory subunit alpha, liver isoform isoform X1 [K07190]
  PHKA1 (109260682): phosphorylase b kinase regulatory subunit alpha, skeletal muscle isoform isoform X1 [K07190]
  PHKB (109270977): phosphorylase b kinase regulatory subunit beta isoform X1 [K07190]
  ADCY1 (109267948): adenylate cyclase type 1 [K08041; EC 4.6.1.1]
  ADCY2 (109267830): adenylate cyclase type 2 isoform X1 [K08042; EC 4.6.1.1]
  ADCY3 (109267527): adenylate cyclase type 3 isoform X1 [K08043; EC 4.6.1.1]
  ADCY4 (109254969): adenylate cyclase type 4 isoform X1 [K08044; EC 4.6.1.1]
  ADCY7 (109270953): adenylate cyclase type 7 isoform X1 [K08047; EC 4.6.1.1]
  ADCY8 (109273118): adenylate cyclase type 8 isoform X1 [K08048; EC 4.6.1.1]
  ADCY9 (109278247): adenylate cyclase type 9 [K08049; EC 4.6.1.1]
  TGFA (109262472): protransforming growth factor alpha isoform X1 [K08774]
  CAMK1 (109254386): calcium/calmodulin-dependent protein kinase type 1 isoform X1 [K08794; EC 2.7.11.17]
  CAMK1G (109255143): calcium/calmodulin-dependent protein kinase type 1G isoform X1 [K08794; EC 2.7.11.17]
  CAMK1D (109273723): calcium/calmodulin-dependent protein kinase type 1D isoform X1 [K08794; EC 2.7.11.17]
  PPIF (109264473): peptidyl-prolyl cis-trans isomerase F, mitochondrial isoform X1 [K09565; EC 5.2.1.8]
  TNNC2 (109272361): troponin C, skeletal muscle [K12042]
  NOS1 (109277571): nitric oxide synthase, brain isoform X1 [K13240; EC 1.14.13.39]
  NOS2 (109251875): nitric oxide synthase, inducible isoform X1 [K13241; EC 1.14.13.39]
  NOS3 (109252365): nitric oxide synthase, endothelial isoform X1 [K13242; EC 1.14.13.39]
  PDE1B (109249259): calcium/calmodulin-dependent 3',5'-cyclic nucleotide phosphodiesterase 1B isoform X1 [K13755; EC 3.1.4.17]
  PDE1C (109263935): calcium/calmodulin-dependent 3',5'-cyclic nucleotide phosphodiesterase 1C isoform X1 [K13755; EC 3.1.4.17]
  PDE1A (109274012): calcium/calmodulin-dependent 3',5'-cyclic nucleotide phosphodiesterase 1A isoform X1 [K13755; EC 3.1.4.17]
  TPCN2 (109246891): two pore calcium channel protein 2 [K14077]
  VDAC2 (109264442): voltage-dependent anion-selective channel protein 2 [K15040]
  VDAC3 (109262260): voltage-dependent anion-selective channel protein 3 isoform X1 [K15041]
  TFEB (109271602): transcription factor EB isoform X1 [K15590]
  ORAI1 (109277687): calcium release-activated calcium channel protein 1 [K16056]
  ORAI2 (109250553): calcium release-activated calcium channel protein 2 [K16057]
  ORAI3 (109259030): calcium release-activated calcium channel protein 3 [K16058]
  STIM1 (109267119): stromal interaction molecule 1 isoform X1 [K16059]
  VEGFB (109246982): vascular endothelial growth factor B [K16858]
  TPCN1 (109277794): two pore calcium channel protein 1 [K16896]
  NFATC2 (109272263): nuclear factor of activated T-cells, cytoplasmic 2 isoform X1 [K17332]
  NFATC3 (109270732): nuclear factor of activated T-cells, cytoplasmic 3 isoform X1 [K17333]
  NFATC4 (109254966): nuclear factor of activated T-cells, cytoplasmic 4 [K17334]
  PDGFB (109265580): platelet-derived growth factor subunit B isoform X1 [K17386]
  STIM2 (109269565): stromal interaction molecule 2 [K18196]
  FGF1 (109252228): fibroblast growth factor 1 isoform X1 [K18496]
  FGF2 (109246691): fibroblast growth factor 2 [K18497]
  PRKCB (109255537): protein kinase C beta type isoform X1 [K19662; EC 2.7.11.13]
  PRKCG (109259277): protein kinase C gamma type isoform X1 [K19663; EC 2.7.11.13]
  MCU (109264395): calcium uniporter protein, mitochondrial isoform X1 [K20858]
  FGF23 (109276197): fibroblast growth factor 23 [K22428]
  FGF21 (109253108): fibroblast growth factor 21 [K22429]
  FGF19 (109246904): fibroblast growth factor 19 [K22603]
  SLN (109278707): sarcolipin [K22642]
  MRLN (109264290): myoregulin [K22643]
  MST1 (109247811): hepatocyte growth factor-like protein [K23441]
  CASQ2 (109272117): calsequestrin 2 [K23445]
  TRDN (109248494): triadin [K23449]
  HRC (109253081): sarcoplasmic reticulum histidine-rich calcium-binding protein [K23450]
  CASQ1 (109257222): calsequestrin 1 [K23468]
  ARLN (109248715): another-regulin [K26467]
  ERLN (109276927): endoregulin [K26468]
